L-threonine biosynthesis in Marinobacter salinexigens

Class: Amino-acid biosynthesis. Proteins placed by automatic annotation (unreviewed entries).

Sub-pathway: L-threonine from L-aspartate
Step 1 of 5: aspartate kinase (EC 2.7.2.4). Genes: FWJ25_10045 (A0A5B0VIL3)
  L-aspartate + ATP = 4-phospho-L-aspartate + ADP [RHEA:23776]
Step 2 of 5: aspartate-semialdehyde dehydrogenase (EC 1.2.1.11). Genes: asd (FWJ25_07050, A0A5B0VL47)
  L-aspartate 4-semialdehyde + phosphate + NADP(+) = 4-phospho-L-aspartate + NADPH + H(+) [RHEA:24284]
Step 3 of 5: homoserine dehydrogenase (EC 1.1.1.3). Genes: FWJ25_15415 (A0A5B0VC82)
  L-homoserine + NAD(+) = L-aspartate 4-semialdehyde + NADH + H(+) [RHEA:15757]
Step 5 of 5: threonine synthase (EC 4.2.3.1). Genes: FWJ25_15410 (A0A5B0VBS0)
  O-phospho-L-homoserine + H2O = L-threonine + phosphate [RHEA:10840]
